Organism: Malus domestica
Source: MapMan bin assignment (PLAZA 5.0)

Genes assigned to this bin (18):
MD04G1127600, MD04G1128300, MD04G1184600, MD04G1184700, MD04G1184800, MD06G1012900, MD07G1272700, MD08G1205300, MD08G1205500, MD09G1232300, MD09G1232400, MD09G1291500, MD12G1141000, MD12G1197900, MD12G1198000, MD12G1198300, MD13G1136800, MD16G1132100

MapMan bin: Cell wall organisation > pectin > modification and degradation > pectin acetylesterase
Identifier: 21.3.5.4
Parent bin: Cell wall organisation > pectin > modification and degradation
